# Phosphotransferase system (PTS) - Rhizobium acidisoli
KEGG pathway rad02060
Organism: Rhizobium acidisoli (Prokaryotes > Bacteria > Alphaproteobacteria > Rhizobium)
The steps and any description are KEGG's general ones. This genome's genes are matched to them by orthology.
Class: Environmental Information Processing > Membrane transport

The phosphoenolpyruvate (PEP)-dependent phosphotransferase system (PTS) is a major mechanism used by bacteria for uptake of carbohydrates, particularly hexoses, hexitols, and disaccharides, where the source of energy is from PEP. The PTS consists of two general components, enzyme I (EI) and histidine phosphocarrier protein (HPr), and of membrane-bound sugar specific permeases (enzymes II). Each enzyme II (EII) complex consists of one or two hydrophobic integral membrane domains (domains C and D) and two hydrophilic domains (domains A and B). EII complexes may exist as distinct proteins or as a single multidomain protein. The PTS catalyzes the uptake of carbohydrates and their conversion into their respective phosphoesters during transport. There are four successive phosphoryl transfers in the PTS. Initial autophosphorylation of EI, using PEP as a substrate, is followed by transfer of the phosphoryl group from EI to HPr. EIIA catalyzes the self-phosphoryl transfer from HPr after which the phosphoryl group is transferred to histidine or cysteine residues of EIIB. The sugar is transported through the membrane-bound EIIC and is phosphorylated by the appropriate sugar-specific EIIB.

## Interactions and regulation (reference wiring, genes placed by orthology)
* CO657_20385 [ptsH] activates CO657_20390 [manXa] by phosphorylation.
* CO657_20390 [manXa] is linked to D-Mannose 6-phosphate (relation type not given).
* D-Mannose is linked to CO657_20390 [manXa] (relation type not given).
* Nitrogen is linked to ptsN (relation type not given).

## Genes
* ptsN (CO657_00260): PTS IIA-like nitrogen-regulatory protein PtsN [K02806; EC 2.7.1.-]
* ptsP (CO657_18120): phosphoenolpyruvate--protein phosphotransferase [K08484; EC 2.7.3.9]
* CO657_20385: HPr family phosphocarrier protein [K02784]
* CO657_20390: PTS sugar transporter subunit IIA [K02793; EC 2.7.1.191]

## Compounds on the reference map, across all species
Pyruvate; D-Glucose; Ascorbate; Phosphoenolpyruvate; Sucrose; D-Glucose 6-phosphate; D-Fructose; D-Galactose; N-Acetyl-D-glucosamine; D-Mannose; Cellobiose; Maltose; Lactose; D-Mannose 6-phosphate; D-Glucosamine; D-Glucosamine 6-phosphate; D-Fructose 1,6-bisphosphate; N-Acetyl-D-glucosamine 6-phosphate; Mannitol; D-Mannitol 1-phosphate; alpha,alpha'-Trehalose 6-phosphate; Nitrogen; D-Sorbitol; alpha,alpha-Trehalose; D-Fructose 1-phosphate; Sorbitol 6-phosphate; D-Galactose 6-phosphate; N-Acetyl-D-galactosamine; Salicin; Sorbose; Chitobiose; Galactitol; D-Glucoside; D-Galactosamine; N-Acetylmuramate; Sorbose 1-phosphate; Maltose 6'-phosphate; 2-Amino-2-deoxy-D-gluconate; 6-Phospho-beta-D-glucosyl-(1,4)-D-glucose; Lactose 6'-phosphate; Arbutin; Arbutin 6-phosphate; Salicin 6-phosphate; Galactitol 1-phosphate; N-Acetyl-D-galactosamine 6-phosphate; D-Galactosamine 6-phosphate; 2-O-(alpha-D-Mannosyl)-D-glycerate; L-Ascorbate 6-phosphate; Fructoselysine; Fructoselysine 6-phosphate; Sucrose 6-phosphate; N-Acetylmuramic acid 6-phosphate; 2-O-(6-Phospho-alpha-mannosyl)-D-glycerate; D-Glucosaminate-6-phosphate; Glucoselysine; Glucoselysine-6-phosphate; N,N'-Diacetylchitobiose 6'-phosphate

## Related pathways
* Fructose and mannose metabolism
